Clusters of the STRING functional association network
Organism: Helianthus annuus
Each line gives the genes, then the name.

A0A1Y3BWV7, A0A251RMB3, A0A251RNB0, ATUTR3, A0A251RQI3, A0A251RQU4, A0A251RUP8, A0A251RUT6, A0A251RUU5, S35B1, A0A251RYP1, A0A251S5Q2, A0A251S7Y7, AtCXE16, A0A251SDH8, NAKR2, A0A251SRF4, A0A251SRX0, A0A251SS55, A0A251STL4, A0A251T2X2, A0A251T6L5, A0A251TD40, A0A251TDI5, A0A251TE19, A0A251TE26, A0A251TF48, A0A251TF93, A0A251TH35, A0A251TLX3, A0A251TSJ1, A0A251TTY0, DCA11, A0A251TVW8, A0A251TWR1, A0A251TZM9, A0A251U110, A0A251UAT1, NAKR3, A0A251UMW7, A0A251UN69, A0A251UNC1, SLP3, A0A251UPY2, A0A251UZV8, A0A251V0Q2, A0A251V4H3, A0A251V4J8, A0A251V5E8, A0A251V7U5, A0A251VF98, ATATH1, A0A251VHF0, A0A251VIG2, A0A251VS95, A0A251VSP8, A0A251VU49 -> Mixed, incl. DDB1- and CUL4-associated factor 8-like, and Sulfite exporter TauE/SafE
A0A1Y3BWV7, A0A251RNB0, A0A251RQI3, A0A251RQU4, A0A251RUP8, A0A251RUT6, A0A251RUU5, A0A251RYP1, A0A251S5Q2, A0A251SDH8, A0A251SRF4, A0A251SRX0, A0A251SS55, A0A251T2X2, A0A251TE26, A0A251TF48, A0A251TF93, A0A251TH35, A0A251TLX3, A0A251TTY0, DCA11, A0A251TZM9, A0A251UAT1, A0A251UMW7, A0A251UN69, SLP3, A0A251UPY2, A0A251V0Q2, A0A251V7U5, A0A251VHF0, A0A251VIG2, A0A251VS95, A0A251VU49 -> Mixed, incl. DDB1- and CUL4-associated factor 8-like, and Sulfite exporter TauE/SafE
A0A1Y3BWV7, A0A251RNB0, A0A251RQI3, A0A251RQU4, A0A251RUP8, A0A251RUT6, A0A251RUU5, A0A251RYP1, A0A251S5Q2, A0A251SRF4, A0A251SRX0, A0A251SS55, A0A251TE26, A0A251TF48, A0A251TF93, A0A251TH35, A0A251TLX3, DCA11, A0A251V7U5, A0A251VHF0, A0A251VIG2, A0A251VS95, A0A251VU49 -> DDB1- and CUL4-associated factor 8-like, and Sulfite exporter TauE/SafE
A0A1Y3BWV7, A0A251RNB0, A0A251RQI3, A0A251RUP8, A0A251RUT6, A0A251RUU5, A0A251RYP1, A0A251S5Q2, A0A251SRF4, A0A251SS55, A0A251TF93, A0A251TH35, A0A251TLX3, DCA11, A0A251V7U5, A0A251VHF0, A0A251VIG2 -> DDB1- and CUL4-associated factor 8-like, and WD repeat protein DCAF11/LEC14B
A0A251RNB0, A0A251S5Q2, A0A251SRF4, A0A251TLX3, DCA11, A0A251V7U5 -> DDB1- and CUL4-associated factor 8-like, and WD repeat protein DCAF11/LEC14B
A0A251RUT6, A0A251RYP1, A0A251SS55, A0A251TF93, A0A251VHF0 -> DDB1- and CUL4-associated factor 8-like
A0A251SDH8, A0A251TTY0, A0A251UMW7, SLP3, A0A251UPY2 -> Singlet oxygen-mediated programmed cell death, and Fn3-like domain
A0A251RMB3, ATUTR3, S35B1, AtCXE16, NAKR2, A0A251T6L5, A0A251TD40, A0A251TDI5, A0A251TE19, A0A251TSJ1, A0A251TVW8, A0A251TWR1, A0A251U110, NAKR3, A0A251UZV8, A0A251V4H3, A0A251V4J8, A0A251V5E8, ATATH1, A0A251VSP8 -> Mixed, incl. Endolysosome, and Protein SODIUM POTASSIUM ROOT DEFECTIVE 1-3/ATX1
A0A251RMB3, ATUTR3, S35B1, NAKR2, A0A251T6L5, A0A251TVW8, A0A251U110, NAKR3, A0A251UZV8, A0A251V4H3, A0A251V4J8, A0A251V5E8, ATATH1, A0A251VSP8 -> Mixed, incl. Endolysosome, and Protein SODIUM POTASSIUM ROOT DEFECTIVE 1-3/ATX1
ATUTR3, A0A251U110, NAKR3, A0A251V4J8, ATATH1 -> Mixed, incl. CLEC16A/TT9, N-terminal, and ABC transporter A
A0A251RMB3, NAKR2, A0A251TVW8, A0A251UZV8, A0A251V5E8 -> Mixed, incl. Endolysosome, and Protein SODIUM POTASSIUM ROOT DEFECTIVE 1-3/ATX1
KELP, HIT3, A0A251RPK8, KIWI, APE1, A0A251SGK3, A0A251SIB5, FHIT, A0A251T2A9, CSPLJ, TMA7, A0A251T7Z8, A0A251TCH3, A0A251TLD7, A0A251TNZ9, A0A251TQ71, A0A251TRR4, A0A251TTI6, HINT3, A0A251U818, A0A251U8S1, A0A251UBD8, A0A251UDN2, A0A251UH20, A0A251UM47, A0A251UWG2, A0A251V289, A0A251VLY6 -> Mixed, incl. Adenylylsulfatase activity, and Transcriptional Coactivator p15 (PC4)
KELP, HIT3, KIWI, APE1, A0A251SGK3, A0A251SIB5, FHIT, A0A251T2A9, TMA7, A0A251T7Z8, A0A251TCH3, A0A251TLD7, A0A251TNZ9, A0A251TQ71, HINT3, A0A251U818, A0A251U8S1, A0A251UBD8, A0A251UH20, A0A251UWG2, A0A251VLY6 -> Mixed, incl. Adenylylsulfatase activity, and Transcriptional Coactivator p15 (PC4)
HIT3, A0A251SGK3, A0A251SIB5, FHIT, A0A251T2A9, A0A251T7Z8, A0A251TLD7, A0A251TNZ9, HINT3, A0A251UBD8 -> HIT-like domain, and Surfactant metabolism
HIT3, A0A251SGK3, A0A251T2A9, A0A251T7Z8, HINT3 -> Histidine triad (HIT) protein, and Surfactant metabolism
KELP, KIWI, APE1, A0A251TQ71, A0A251UWG2 -> RNA polymerase II transcriptional coactivator Sub1/Tcp4-like, and Translation machinery associated TMA7
A0A251RPK8, A0A251TRR4, A0A251TTI6, A0A251UDN2, A0A251UM47 -> CASP-like protein 5, and Sulfate adenylyltransferase activity
A0A251RLB5, PGLR, PLY1, A0A251RPF1, QRT1, PME, PLY56, A0A251SC28, A0A251SE57, A0A251SFS4, A0A251SME7, PMR6, A0A251SRN0, A0A251SRP4, A0A251SRP8, A0A251SRT0, A0A251SS49, A0A251SSF0, A0A251SVD2, A0A251SWA9, A0A251SXK8, A0A251SZG6, A0A251T0A5, PE11, AL11B, A0A251TFI8, A0A251TH19, PME-2, A0A251TQY2, A0A251TR55, A0A251TU86, PME31, A0A251U5E7, PLY, A0A251UCS6, A0A251UE25, A0A251UFD7, A0A251UFR9, A0A251UGW6, A0A251UK26, A0A251UU60, A0A251V036, A0A251VBZ1, PGAZAT, A0A251VH07, A0A251VI46, PGLR-6, A0A251VJ85, A0A251VJH3, A0A251VJR0, A0A251VK73, ATPMEPCRB, A0A251VKN2, QRT2, A0A251VQC4, A0A251VRY2, A0A251VS48 -> Pentose and glucuronate interconversions
A0A251RLB5, PGLR, PLY1, A0A251RPF1, QRT1, PME, PLY56, A0A251SC28, A0A251SE57, A0A251SME7, PMR6, A0A251SRP4, A0A251SRT0, A0A251SS49, A0A251SVD2, A0A251SWA9, A0A251SZG6, A0A251T0A5, PE11, AL11B, A0A251TFI8, A0A251TH19, A0A251TQY2, A0A251TR55, A0A251TU86, PME31, A0A251U5E7, PLY, A0A251UCS6, A0A251UE25, A0A251UFD7, A0A251UFR9, A0A251UGW6, A0A251UK26, A0A251V036, A0A251VBZ1, PGAZAT, A0A251VH07, A0A251VI46, PGLR-6, A0A251VJ85, A0A251VJH3, A0A251VJR0, A0A251VK73, ATPMEPCRB, A0A251VKN2, QRT2, A0A251VQC4, A0A251VRY2, A0A251VS48 -> Pentose and glucuronate interconversions
A0A251RLB5, PGLR, PLY1, A0A251RPF1, QRT1, PME, PLY56, A0A251SC28, A0A251SE57, A0A251SME7, PMR6, A0A251SRP4, A0A251SWA9, A0A251SZG6, PE11, AL11B, A0A251TFI8, A0A251TH19, A0A251TQY2, A0A251TR55, A0A251TU86, PME31, A0A251U5E7, PLY, A0A251UCS6, A0A251UFD7, A0A251UFR9, A0A251UGW6, A0A251V036, A0A251VBZ1, PGAZAT, A0A251VH07, A0A251VI46, PGLR-6, A0A251VJ85, A0A251VJH3, A0A251VJR0, A0A251VK73, ATPMEPCRB, A0A251VKN2, QRT2, A0A251VRY2, A0A251VS48 -> Pentose and glucuronate interconversions
A0A251RLB5, PGLR, A0A251RPF1, QRT1, PLY56, A0A251SC28, A0A251SME7, PMR6, A0A251SRP4, A0A251SWA9, A0A251SZG6, PE11, AL11B, A0A251TFI8, A0A251TQY2, A0A251TR55, A0A251TU86, PME31, A0A251U5E7, PLY, A0A251UCS6, A0A251UFD7, A0A251UGW6, A0A251V036, A0A251VBZ1, PGAZAT, A0A251VH07, A0A251VI46, PGLR-6, A0A251VJ85, A0A251VJH3, A0A251VJR0, A0A251VK73, ATPMEPCRB, QRT2, A0A251VS48 -> Pentose and glucuronate interconversions
A0A251RLB5, PGLR, A0A251RPF1, QRT1, PLY56, A0A251SC28, A0A251SME7, PMR6, A0A251SWA9, PE11, AL11B, A0A251TQY2, A0A251TR55, PME31, A0A251U5E7, PLY, A0A251UCS6, A0A251UFD7, A0A251UGW6, A0A251VBZ1, PGAZAT, A0A251VH07, A0A251VI46, PGLR-6, A0A251VJH3, A0A251VJR0, A0A251VK73, QRT2, A0A251VS48 -> Pentose and glucuronate interconversions
A0A251RLB5, PGLR, QRT1, A0A251SC28, PMR6, A0A251SWA9, PE11, A0A251TQY2, A0A251TR55, PME31, A0A251U5E7, PLY, A0A251UCS6, A0A251UGW6, PGAZAT, A0A251VH07, A0A251VI46, PGLR-6, A0A251VJR0, QRT2 -> Pentose and glucuronate interconversions
PGLR, PMR6, PE11, A0A251TQY2, A0A251TR55, PME31, PLY, A0A251UCS6, A0A251UGW6, PGAZAT, A0A251VI46, PGLR-6 -> Mixed, incl. AmbAllergen, and Plant invertase/pectin methylesterase inhibitor
PMR6, PE11, A0A251TQY2, A0A251TR55, PGAZAT, A0A251VI46, PGLR-6 -> Parallel beta-helix repeats, and Pectinesterase
PLY56, A0A251SME7, A0A251VBZ1, A0A251VJH3, A0A251VS48 -> Pectate lyase superfamily protein, and Amb_all
A0A251SRP4, A0A251SZG6, A0A251TFI8, A0A251TU86, A0A251V036, A0A251VJ85, ATPMEPCRB -> Parallel beta-helix repeats, and Pectinesterase, Asp active site
A0A251RSV8, A0A251RUI6, A0A251RUU2, A0A251RW48, A0A251RWP1, A0A251RXV4, A0A251RYF9, A0A251S137, A0A251S1K3, A0A251S3J7, A0A251S480, A0A251S767, A0A251SAT6, RS10, RS20, RS8, RSSA, A0A251T3K5, A0A251T4T5, A0A251T6F7, A0A251T7N3, RS26B, A0A251TBM0, A0A251TGF1, A0A251THF9, RS20-2, A0A251TKP6, A0A251TLV3, A0A251TM57, A0A251TP56, A0A251TQB4, A0A251TRR5, RS16, A0A251TVC8, A0A251TXQ1, A0A251TZB7, A0A251U0X9, A0A251U1S4, A0A251U9X5, A0A251UBC5, A0A251UIP6, A0A251UJU1, A0A251UT12, RS16-2, A0A251UV10, RSSA-2, RS12, A0A251UXU6, A0A251V168, RS16-3, RS13, A0A251V3M7, RS8-2, A0A251VDK6, A0A251VGF9, A0A251VJZ4, A0A251VLS1, A0A251VMU8 -> Cytosolic small ribosomal subunit
A0A251RSV8, A0A251RUI6, A0A251RW48, A0A251RWP1, A0A251RXV4, A0A251RYF9, A0A251S137, A0A251S3J7, A0A251S767, RS20, RS8, A0A251T4T5, A0A251T6F7, RS26B, A0A251TBM0, A0A251THF9, A0A251TLV3, A0A251TM57, A0A251TP56, A0A251TQB4, A0A251TRR5, RS16, A0A251TXQ1, A0A251TZB7, A0A251U0X9, A0A251U9X5, A0A251UBC5, A0A251UIP6, A0A251UT12, A0A251UV10, RSSA-2, A0A251UXU6, A0A251V168, RS16-3, A0A251V3M7, RS8-2, A0A251VDK6, A0A251VLS1 -> Cytosolic small ribosomal subunit
A0A251RUI6, A0A251RYF9, A0A251S137, A0A251S3J7, RS8, A0A251T4T5, A0A251TM57, A0A251TP56, A0A251TRR5, RS16, A0A251TXQ1, A0A251TZB7, A0A251U0X9, A0A251U9X5, A0A251UBC5, A0A251UV10, RSSA-2, A0A251UXU6, A0A251V168, A0A251VLS1 -> Cytosolic small ribosomal subunit
A0A251RUI6, A0A251S137, A0A251S3J7, RS8, A0A251T4T5, A0A251TM57, RS16, A0A251TXQ1, A0A251TZB7, A0A251U0X9, A0A251U9X5, A0A251UBC5, A0A251UV10, RSSA-2, A0A251UXU6 -> Cytosolic small ribosomal subunit
A0A251SJI1, A0A251SRU4, A0A251TD66, A0A251TNC8, ATPME2, A0A251UE46, A0A251VCD6 -> Mixed, incl. Amb_all, and Pectinesterase, Tyr active site
A0A251RQ04, A0A251TAN9, A0A251TP87, PMEU1, A0A251U4M8, A0A251UFF7 -> Mixed, incl. Domain present in carbohydrate binding proteins and sugar hydrolses, and Plant invertase/pectin methylesterase inhibitor
A0A251SK73, A0A251SS54, A0A251T2Y9, A0A251U373, A0A251VJE7 -> AmbAllergen, and Defense response to Gram-negative bacterium
A0A251RUI6, A0A251S137, A0A251T4T5, RS16, A0A251TXQ1, A0A251TZB7, A0A251U9X5, A0A251UBC5, A0A251UV10, RSSA-2 -> Mixed, incl. Ribosomal protein S30, and Plectin/S10 domain
A0A251RQ96, A0A251S2A4, A0A251S4D9, A0A251SAA7, A0A251SEH1, A0A251SI56, A0A251SI73, A0A251SJ41, A0A251SJQ9, A0A251SM23, A0A251SM41, A0A251SRP3, A0A251SRT7, A0A251SRZ9, A0A251SSD1, A0A251T0S0, A0A251T289, PGLR2, A0A251TMH8, A0A251TMN6, A0A251U1A8, A0A251U4C0, A0A251U6W2, A0A251UAY2, A0A251UBJ9, A0A251UEZ5, A0A251UFG7, PGLR-3, A0A251UKE1, A0A251ULU9, A0A251UU61, A0A251V0V3, A0A251V2E2, A0A251VAW7, A0A251VCX8, A0A251VIP3, A0A251VIQ1, A0A251VJH9, A0A251VNB1, A0A251VNN8, A0A251VRG4 -> Glycoside hydrolase, family 28, and Pectinesterase inhibitor activity
A0A251RQ96, A0A251S2A4, A0A251SAA7, A0A251SEH1, A0A251SI56, A0A251SI73, A0A251SJ41, A0A251SJQ9, A0A251SM23, A0A251SM41, A0A251SRP3, A0A251T0S0, A0A251T289, A0A251TMH8, A0A251TMN6, A0A251U1A8, A0A251U4C0, A0A251U6W2, A0A251UAY2, A0A251UBJ9, PGLR-3, A0A251ULU9, A0A251UU61, A0A251V2E2, A0A251VAW7, A0A251VCX8, A0A251VIP3, A0A251VNB1, A0A251VNN8 -> Glycoside hydrolase, family 28, and Pectinesterase inhibitor activity
A0A251S2A4, A0A251SAA7, A0A251SEH1, A0A251SI56, A0A251SI73, A0A251SJ41, A0A251SJQ9, A0A251SM23, A0A251SM41, A0A251SRP3, A0A251T0S0, A0A251T289, A0A251TMH8, A0A251U1A8, A0A251U6W2, A0A251UAY2, A0A251UBJ9, PGLR-3, A0A251ULU9, A0A251VAW7, A0A251VIP3, A0A251VNB1, A0A251VNN8 -> Glycoside hydrolase, family 28, and Pectinesterase inhibitor activity
A0A251S2A4, A0A251SAA7, A0A251SEH1, A0A251SI56, A0A251SI73, A0A251SJ41, A0A251SJQ9, A0A251SM23, A0A251T0S0, A0A251T289, A0A251U1A8, A0A251U6W2, A0A251UBJ9, PGLR-3, A0A251ULU9, A0A251VAW7, A0A251VNN8 -> Glycosyl hydrolases family 28, and Glycoside hydrolase, family 28
A0A251SEH1, A0A251SI56, A0A251SJ41, A0A251SJQ9, A0A251T0S0, A0A251T289, A0A251U1A8, A0A251U6W2, A0A251UBJ9, A0A251VAW7, A0A251VNN8 -> Mixed, incl. Glycosyl hydrolases family 28, and Pectate lyase superfamily protein
